# Plant hormone signal transduction - Sorghum bicolor (sorghum)
KEGG pathway sbi04075
Organism: Sorghum bicolor (sorghum) (Eukaryotes > Plants > Monocots > Grass family)
Projected from a reference pathway through KEGG orthologs, so not all of it need apply to this organism.
Class: Environmental Information Processing > Signal transduction

[Interactions and regulation (reference wiring, genes placed by orthology)]
- Indole-3-acetate is linked to 8069501 [TIR1]/8072008 [AFB2_3]/8083114 [AFB2_3] and the complex of 8054137 [TMK] group (8054137 [TMK], 8063373 [TMK], 8071847 [TMK], 8155558 [TMK]) + 8064623 [ABP] (relation type not given).
- 8069501 [TIR1]/8072008 [AFB2_3]/8083114 [AFB2_3] inhibits 110430071 [IAA] group (110430071 [IAA], 110433889 [IAA], 110434097 [IAA], 8054692 [IAA], 8055698 [IAA], 8056449 [IAA], 8056625 [IAA], 8060053 [IAA], 8060054 [IAA], 8061165 [IAA], 8062074 [IAA], 8062245 [IAA], 8062473 [IAA], 8068010 [IAA], 8068536 [IAA], 8068948 [IAA], 8070109 [IAA], 8072719 [IAA], 8074583 [IAA], 8076149 [IAA], 8076648 [IAA], 8078735 [IAA], 8082238 [IAA], 8084668 [IAA], 8085367 [IAA], 8085548 [IAA], 8085959 [IAA]) by ubiquitination.
- 110430071 [IAA] group dissociates from 110433899 [ARF] group (110433899 [ARF], 110435301 [ARF], 8056016 [ARF], 8061613 [ARF], 8064058 [ARF], 8064947 [ARF], 8067406 [ARF], 8068888 [ARF], 8074594 [ARF], 8074777 [ARF], 8080341 [ARF], 8080830 [ARF], 8081300 [ARF], 8082556 [ARF], 8082594 [ARF], 8082971 [ARF]).
- 110433899 [ARF] group induces expression of 110430071 [IAA] group, 8059110 [GH3] group (8059110 [GH3], 8063226 [GH3], 8064802 [GH3], 8071419 [GH3], 8072113 [GH3], 8079493 [GH3], 8079494 [GH3], 8080071 [GH3], 8082370 [GH3]) and 110430913 [SAUR] group (110430913 [SAUR], 110432277 [SAUR], 110434425 [SAUR], 110434546 [SAUR], 8054281 [SAUR], 8054790 [SAUR], 8054792 [SAUR], 8054999 [SAUR], 8055000 [SAUR], 8055001 [SAUR], 8055005 [SAUR], 8056760 [SAUR], 8057203 [SAUR], 8057840 [SAUR], 8059379 [SAUR], 8060601 [SAUR], 8061598 [SAUR], 8063026 [SAUR], 8063027 [SAUR], 8063341 [SAUR], 8063343 [SAUR], 8063344 [SAUR], 8063834 [SAUR], 8064990 [SAUR], 8065575 [SAUR], 8065638 [SAUR], 8065860 [SAUR], 8066114 [SAUR], 8066153 [SAUR], 8070977 [SAUR], 8072311 [SAUR], 8073368 [SAUR], 8073369 [SAUR], 8074025 [SAUR], 8074039 [SAUR], 8074695 [SAUR], 8074707 [SAUR], 8074709 [SAUR], 8075206 [SAUR], 8077210 [SAUR], 8077211 [SAUR], 8077212 [SAUR], 8077279 [SAUR], 8078884 [SAUR], 8079823 [SAUR], 8080985 [SAUR], 8082162 [SAUR], 8082543 [SAUR], 8082544 [SAUR], 8082547 [SAUR], 8082548 [SAUR], 8083254 [SAUR], 8083324 [SAUR], 8083411 [SAUR], 8086110 [SAUR], 8155537 [SAUR]).
- 8054137 [TMK] group activates 8056389 [PMA1] group (8056389 [PMA1], 8057666 [PMA1], 8058414 [PMA1], 8061438 [PMA1], 8062975 [PMA1], 8072876 [PMA1], 8073241 [PMA1], 8075065 [PMA1], 8076198 [PMA1], 8077404 [PMA1], 8078037 [PMA1], 8079609 [PMA1], 8081566 [PMA1]), 110430071 [IAA] group and 110435403 [MKK4_5]/8065440 [MKK4_5]/8082709 [MKK4_5] by phosphorylation.
- 8054137 [TMK] group inhibits 8056556 [TAA1]/8080939 [TAA1]/8080940 [TAA1] and 110430337 [PP2C] group (110430337 [PP2C], 110434096 [PP2C], 8054565 [PP2C], 8058260 [PP2C], 8058897 [PP2C], 8061070 [PP2C], 8065319 [PP2C], 8069785 [PP2C], 8074621 [PP2C], 8078643 [PP2C], 8078987 [PP2C], 8083404 [PP2C], 8084948 [PP2C]) by phosphorylation.
- 110435403 [MKK4_5]/8065440 [MKK4_5]/8082709 [MKK4_5] activates 110431248 [MPK3]/8071336 [MPK6] by phosphorylation.
- Zeatin/N6-(Delta2-Isopentenyl)-adenine/Dihydrozeatin is linked to 110433965 [AHK2_3_4]/8060004 [AHK2_3_4] (relation type not given).
- 110433965 [AHK2_3_4]/8060004 [AHK2_3_4] activates 8055697 [AHP] group (8055697 [AHP], 8057993 [AHP], 8062536 [AHP], 8068945 [AHP], 8075559 [AHP]) by phosphorylation.
- 8055697 [AHP] group activates 8056131 [ARR-B] group (8056131 [ARR-B], 8056866 [ARR-B], 8058416 [ARR-B], 8067649 [ARR-B], 8067650 [ARR-B], 8070681 [ARR-B], 8076203 [ARR-B], 8079408 [ARR-B], 8084640 [ARR-B], 8084794 [ARR-B]) by phosphorylation.
- 8056131 [ARR-B] group induces expression of 110435576 [ARR-A] group (110435576 [ARR-A], 8054743 [ARR-A], 8056021 [ARR-A], 8056258 [ARR-A], 8059744 [ARR-A], 8066179 [ARR-A], 8068884 [ARR-A], 8069888 [ARR-A], 8071020 [ARR-A], 8071408 [ARR-A], 8075848 [ARR-A], 8075849 [ARR-A], 8077366 [ARR-A], 8085850 [ARR-A]).
- Gibberellin A1/Gibberellin A4 is linked to 110430265 [GID1] (relation type not given).
- 110430265 [GID1] activates 8058233 [DELLA]/8062929 [DELLA].
- 8058233 [DELLA]/8062929 [DELLA] dissociates from 8058087 [PIF] group (8058087 [PIF], 8062228 [PIF], 8070136 [PIF], 8074715 [PIF], 8084151 [PIF], 8086399 [PIF], 110433966 [PIF3], 8071295 [PIF3]) and 8056409 [SPT]/8076144 [SPT].
- 8058087 [PIF] group represses expression of 8065027 [GATA21_22]/8073765 [GATA21_22].
- 8055404 [GID2] inhibits 8058233 [DELLA]/8062929 [DELLA] by ubiquitination.
- Abscisate is linked to 8055151 [PYL] group (8055151 [PYL], 8061804 [PYL], 8065946 [PYL], 8073793 [PYL], 8076724 [PYL], 8078346 [PYL], 8081117 [PYL], 8085416 [PYL]) (relation type not given).
- 8055151 [PYL] group inhibits 110430337 [PP2C] group.
- 110430337 [PP2C] group inhibits 110431683 [SNRK2] group (110431683 [SNRK2], 110433368 [SNRK2], 110436350 [SNRK2], 8058510 [SNRK2], 8061558 [SNRK2], 8062515 [SNRK2], 8063060 [SNRK2], 8069711 [SNRK2], 8076517 [SNRK2], 8077115 [SNRK2], 8083974 [SNRK2]) by dephosphorylation.
- 110431683 [SNRK2] group activates 110437038 [ABF] group (110437038 [ABF], 8058517 [ABF], 8062352 [ABF], 8062379 [ABF], 8063325 [ABF], 8063702 [ABF], 8066467 [ABF], 8075201 [ABF], 8077030 [ABF], 8077354 [ABF], 8082423 [ABF], 8083695 [ABF], 8084966 [ABF]).
- Ethylene is linked to 8063415 [ETR] group (8063415 [ETR], 8066019 [ETR], 8071681 [ETR], 8076011 [ETR], 8081709 [ETR], 8155512 [ETR]) (relation type not given).
- 8063415 [ETR] group activates 8059618 [CTR1]/8061690 [CTR1].
- 8059618 [CTR1]/8061690 [CTR1] indirectly inhibits 110435403 [MKK4_5]/8065440 [MKK4_5]/8082709 [MKK4_5].
- 110435403 [MKK4_5]/8065440 [MKK4_5]/8082709 [MKK4_5] activates 8071336 [MPK6] by phosphorylation.
- 8071336 [MPK6] indirectly activates 8081385 [EIN2].
- 8081385 [EIN2] activates 8064030 [EIN3] group (8064030 [EIN3], 8064849 [EIN3], 8068938 [EIN3], 8073417 [EIN3], 8078580 [EIN3], 8083691 [EIN3]).
- 8064030 [EIN3] group activates 8059234 [ERF1]/8062574 [ERF1].
- 110433078 [EBF1_2]/8065078 [EBF1_2]/8071648 [EBF1_2] inhibits 8064030 [EIN3] group by ubiquitination.
- Brassinolide is linked to 8069801 [BRI1]/8078161 [BRI1] (relation type not given).
- 8069801 [BRI1]/8078161 [BRI1] activates 8055614 [BSK] group (8055614 [BSK], 8057418 [BSK], 8062853 [BSK], 8076490 [BSK], 8084765 [BSK]) by phosphorylation.
- 8069801 [BRI1]/8078161 [BRI1] dissociates from 8083225 [BKI1]/8083542 [BKI1].
- (-)-Jasmonoyl-L-isoleucine is linked to 8058923 [COI-1]/8061747 [COI-1]/8083719 [COI-1] (relation type not given).
- 8058923 [COI-1]/8061747 [COI-1]/8083719 [COI-1] inhibits 8055801 [JAZ] group (8055801 [JAZ], 8059788 [JAZ], 8062740 [JAZ], 8062785 [JAZ], 8062786 [JAZ], 8067865 [JAZ], 8067866 [JAZ], 8067868 [JAZ], 8072010 [JAZ], 8075393 [JAZ], 8077075 [JAZ], 8079184 [JAZ], 8079603 [JAZ], 8083641 [JAZ]) by ubiquitination.
- 8055801 [JAZ] group dissociates from 8055143 [MYC2].
- 8084316 [ASK6_7_9]/8085576 [ASK6_7_9] inhibits 8058354 [BZR1_2] by phosphorylation.
- 8058354 [BZR1_2] induces expression of 8063883 [CYCD3].
- Salicylate is linked to 8056746 [NPR1] group (8056746 [NPR1], 8062317 [NPR1], 8071410 [NPR1], 8072120 [NPR1], 8084346 [NPR1], 8085633 [NPR1]) (relation type not given).
- 8056746 [NPR1] group activates 110429599 [TGA] group (110429599 [TGA], 110432297 [TGA], 110432943 [TGA], 110436358 [TGA], 8055267 [TGA], 8059449 [TGA], 8061344 [TGA], 8061735 [TGA], 8062354 [TGA], 8063472 [TGA], 8064176 [TGA], 8065773 [TGA], 8066972 [TGA], 8069679 [TGA], 8070637 [TGA], 8082449 [TGA], 8082893 [TGA]).
- 110429599 [TGA] group induces expression of 8059913 [PR1] group (8059913 [PR1], 8066280 [PR1], 8069055 [PR1], 8084611 [PR1], 8085837 [PR1]).
- 8058622 [PSK] group (8058622 [PSK], 8066956 [PSK], 8069316 [PSK], 8084300 [PSK], 8085257 [PSK]) activates the complex of 8070309 [PSKR1]/8074779 [PSKR1]/8081598 [PSKR2] + 8055272 [CALM] group (8055272 [CALM], 8063368 [CALM], 8064168 [CALM], 8064169 [CALM], 8065114 [CALM], 8066681 [CALM], 8081068 [CALM], 8083070 [CALM], 8083705 [CALM], 8085958 [CALM], 8155375 [CALM]).
- 8070309 [PSKR1]/8074779 [PSKR1]/8081598 [PSKR2] activates 110432856 [CPK] group (110432856 [CPK], 110434658 [CPK], 8054150 [CPK], 8054903 [CPK], 8056357 [CPK], 8056596 [CPK], 8057328 [CPK], 8059106 [CPK], 8060443 [CPK], 8060571 [CPK], 8060692 [CPK], 8061428 [CPK], 8062861 [CPK], 8063549 [CPK], 8064074 [CPK], 8064175 [CPK], 8064754 [CPK], 8064977 [CPK], 8065171 [CPK], 8066450 [CPK], 8069187 [CPK], 8069270 [CPK], 8071421 [CPK], 8073650 [CPK], 8076020 [CPK], 8076280 [CPK], 8081148 [CPK], 8082417 [CPK], 8084131 [CPK], 8084231 [CPK], 8085430 [CPK], 8085698 [CPK]).
- 8070309 [PSKR1]/8074779 [PSKR1]/8081598 [PSKR2] activates 8074198 [CNGC17]/8077285 [CNGC17]/8081966 [CNGC17] via 3',5'-Cyclic GMP.
- 110432856 [CPK] group activates 110431761 [glnA] group (110431761 [glnA], 110434374 [glnA], 110436381 [glnA], 8056868 [glnA]) by phosphorylation.
- 8074198 [CNGC17]/8077285 [CNGC17]/8081966 [CNGC17] is linked to Potassium cation (relation type not given).
- 8074198 [CNGC17]/8077285 [CNGC17]/8081966 [CNGC17] activates 8055272 [CALM] group via Calcium cation.
- 8055272 [CALM] group activates 8054652 [YUCCA] group (8054652 [YUCCA], 8054824 [YUCCA], 8054951 [YUCCA], 8059733 [YUCCA], 8059850 [YUCCA], 8064606 [YUCCA], 8065984 [YUCCA], 8069753 [YUCCA], 8071723 [YUCCA], 8071724 [YUCCA], 8075537 [YUCCA], 8079475 [YUCCA], 8082782 [YUCCA]).
- 8070309 [PSKR1]/8074779 [PSKR1]/8081598 [PSKR2] binds 8056389 [PMA1] group.
- 8056389 [PMA1] group is linked to H+ (relation type not given).

[Genes]
- 8054354: auxin transporter-like protein 2 [K13946]
- 8060117: auxin transporter-like protein 1 [K13946]
- 8070688: auxin transporter-like protein 3 [K13946]
- 8072513: auxin transporter-like protein 2 [K13946]
- 8083850: auxin transporter-like protein 3 [K13946]
- 110430071: auxin-responsive protein IAA17-like [K14484]
- 110433889: auxin-responsive protein IAA6-like isoform X1 [K14484]
- 110434097: auxin-responsive protein IAA1-like [K14484]
- 8054692: auxin-responsive protein IAA4 isoform X1 [K14484]
- 8055698: auxin-responsive protein IAA16 [K14484]
- 8056449: auxin-responsive protein IAA10 isoform X2 [K14484]
- 8056625: auxin-responsive protein IAA24 [K14484]
- 8060053: putative auxin-responsive protein IAA29 [K14484]
- 8060054: auxin-responsive protein IAA27 [K14484]
- 8061165: auxin-responsive protein IAA14 [K14484]
- 8062074: auxin-responsive protein IAA26 [K14484]
- 8062245: auxin-responsive protein IAA12 [K14484]
- 8062473: auxin-responsive protein IAA30 [K14484]
- 8068010: auxin-responsive protein IAA5 [K14484]
- 8068536: auxin-responsive protein IAA25 isoform X1 [K14484]
- 8068948: auxin-responsive protein IAA18 [K14484]
- 8070109: auxin-responsive protein IAA30 [K14484]
- 8072719: auxin-responsive protein IAA15 [K14484]
- 8074583: LOW QUALITY PROTEIN: auxin-responsive protein IAA19 [K14484]
- 8076149: auxin-responsive protein IAA20 isoform X1 [K14484]
- 8076648: auxin-responsive protein IAA31 [K14484]
- 8078735: auxin-responsive protein IAA2 isoform X3 [K14484]
- 8082238: auxin-responsive protein IAA23 [K14484]
- 8084668: auxin-responsive protein IAA9 isoform X1 [K14484]
- 8085367: auxin-responsive protein IAA21 isoform X1 [K14484]
- 8085548: auxin-responsive protein IAA7 [K14484]
- 8085959: auxin-responsive protein IAA13 [K14484]
- 8069501: transport inhibitor response 1-like protein Os05g0150500 [K14485]
- 8072008: transport inhibitor response 1-like protein Os04g0395600 [K27740]
- 8083114: transport inhibitor response 1-like protein Os11g0515500 [K27740]
- 110433899: auxin response factor 3-like isoform X1 [K14486]
- 110435301: auxin response factor 23-like isoform X1 [K14486]
- 8056016: auxin response factor 8 [K14486]
- 8061613: auxin response factor 17 [K14486]
- 8064058: auxin response factor 24 [K14486]
- 8064947: auxin response factor 18 [K14486]
- 8067406: auxin response factor 22 [K14486]
- 8068888: auxin response factor 7 [K14486]
- 8074594: auxin response factor 15 [K14486]
- 8074777: auxin response factor 8 [K14486]
- 8080341: auxin response factor 9 [K14486]
- 8080830: LOW QUALITY PROTEIN: auxin response factor 2 [K14486]
- 8081300: auxin response factor 4 [K14486]
- 8082556: auxin response factor 11 isoform X1 [K14486]
- 8082594: auxin response factor 12 [K14486]
- 8082971: auxin response factor 14 [K14486]
- 8059110: probable indole-3-acetic acid-amido synthetase GH3.8 [K14487]
- 8063226: probable indole-3-acetic acid-amido synthetase GH3.8 [K14487]
- 8064802: probable indole-3-acetic acid-amido synthetase GH3.13 [K14487]
- 8071419: probable indole-3-acetic acid-amido synthetase GH3.8 isoform X1 [K14487]
- 8072113: probable indole-3-acetic acid-amido synthetase GH3.2 [K14487]
- 8079493: jasmonic acid-amido synthetase JAR2 [K14487]
- 8079494: probable indole-3-acetic acid-amido synthetase GH3.12 [K14487]
- 8080071: probable indole-3-acetic acid-amido synthetase GH3.4 [K14487]
- 8082370: probable indole-3-acetic acid-amido synthetase GH3.1 [K14487]
- 110430913: auxin-responsive protein SAUR50-like [K14488]
- 110432277: auxin-responsive protein SAUR71-like [K14488]
- 110434425: auxin-responsive protein SAUR71-like [K14488]
- 110434546: uncharacterized protein LOC110434546 [K14488]
- 8054281: auxin-induced protein X10A [K14488]
- 8054790: indole-3-acetic acid-induced protein ARG7 [K14488]
- 8054792: indole-3-acetic acid-induced protein ARG7 [K14488]
- 8054999: auxin-responsive protein SAUR36 [K14488]
- 8055000: auxin-responsive protein SAUR36 [K14488]
- 8055001: auxin-responsive protein SAUR36 [K14488]
- 8055005: auxin-responsive protein SAUR36 [K14488]
- 8056760: auxin-responsive protein SAUR40 [K14488]
- 8057203: auxin-responsive protein SAUR71 [K14488]
- 8057840: auxin-responsive protein SAUR36 [K14488]
- 8059379: auxin-responsive protein SAUR50 [K14488]
- 8060601: auxin-responsive protein SAUR32 [K14488]
- 8061598: auxin-responsive protein SAUR71 [K14488]
- 8063026: auxin-responsive protein SAUR36 [K14488]
- 8063027: auxin-responsive protein SAUR36 [K14488]
- 8063341: auxin-responsive protein SAUR36 [K14488]
- 8063343: auxin-responsive protein SAUR36 [K14488]
- 8063344: auxin-responsive protein SAUR36 [K14488]
- 8063834: auxin-induced protein 6B [K14488]
- 8064990: auxin-responsive protein SAUR32 [K14488]
- 8065575: auxin-responsive protein SAUR64 [K14488]
- 8065638: auxin-responsive protein SAUR36 [K14488]
- 8065860: auxin-responsive protein SAUR32 [K14488]
- 8066114: auxin-induced protein 15A [K14488]
- 8066153: auxin-responsive protein SAUR32 [K14488]
- 8070977: auxin-responsive protein SAUR50 [K14488]
- 8072311: uncharacterized protein LOC8072311 [K14488]
- 8073368: uncharacterized protein LOC8073368 [K14488]
- 8073369: auxin-induced protein X15 [K14488]
- 8074025: auxin-induced protein 15A [K14488]
- 8074039: auxin-induced protein 15A [K14488]
- 8074695: auxin-responsive protein SAUR71 [K14488]
- 8074707: auxin-responsive protein SAUR71 [K14488]
- 8074709: auxin-responsive protein SAUR32 [K14488]
- 8075206: auxin-induced protein 15A [K14488]
- 8077210: auxin-responsive protein SAUR36 [K14488]
- 8077211: auxin-responsive protein SAUR36 [K14488]
- 8077212: auxin-responsive protein SAUR36 [K14488]
- 8077279: auxin-responsive protein SAUR21 [K14488]
- 8078884: uncharacterized protein LOC8078884 [K14488]
- 8079823: auxin-responsive protein SAUR50 [K14488]
- 8080985: uncharacterized protein LOC8080985 [K14488]
- 8082162: auxin-responsive protein SAUR71 [K14488]
- 8082543: indole-3-acetic acid-induced protein ARG7 [K14488]
- 8082544: auxin-responsive protein SAUR36 [K14488]
- 8082547: auxin-induced protein 15A [K14488]
- 8082548: auxin-induced protein 10A5 [K14488]
- 8083254: auxin-responsive protein SAUR71 [K14488]
- 8083324: auxin-responsive protein SAUR50 [K14488]
- 8083411: auxin-responsive protein SAUR36 [K14488]
- 8086110: auxin-responsive protein SAUR71 [K14488]
- 8155537: uncharacterized protein LOC8155537 [K14488]
- 8064623: auxin-binding protein 4 [K27415]
- 8054137: receptor protein kinase TMK1 [K00924; EC 2.7.11.1]
- 8063373: receptor protein kinase TMK1 [K00924; EC 2.7.11.1]
- 8071847: receptor-like kinase TMK4 isoform X1 [K00924; EC 2.7.11.1]
- 8155558: receptor protein kinase TMK1 [K00924; EC 2.7.11.1]
- 110435403: mitogen-activated protein kinase kinase 5-like [K13413; EC 2.7.12.2]
- 8065440: mitogen-activated protein kinase kinase 5 [K13413; EC 2.7.12.2]
- 8082709: mitogen-activated protein kinase kinase 5 [K13413; EC 2.7.12.2]
- 110431248: mitogen-activated protein kinase 5 [K20536; EC 2.7.11.24]
- 8071336: mitogen-activated protein kinase 1 [K14512; EC 2.7.11.24]
- 8056556: tryptophan aminotransferase-related protein 2 [K16903; EC 2.6.1.99]
- 8080939: L-tryptophan--pyruvate aminotransferase 1 [K16903; EC 2.6.1.99]
- 8080940: uncharacterized protein LOC8080940 [K16903; EC 2.6.1.99]
- 110430337: probable protein phosphatase 2C 49 [K14497; EC 3.1.3.16]
- 110434096: probable protein phosphatase 2C 51 [K14497; EC 3.1.3.16]
- 8054565: probable protein phosphatase 2C 68 [K14497; EC 3.1.3.16]
- 8058260: probable protein phosphatase 2C 8 [K14497; EC 3.1.3.16]
- 8058897: probable protein phosphatase 2C 9 [K14497; EC 3.1.3.16]
- 8061070: probable protein phosphatase 2C 50 [K14497; EC 3.1.3.16]
- 8065319: probable protein phosphatase 2C 53 [K14497; EC 3.1.3.16]
- 8069785: probable protein phosphatase 2C 50 [K14497; EC 3.1.3.16]
- 8074621: probable protein phosphatase 2C 51 [K14497; EC 3.1.3.16]
- 8078643: probable protein phosphatase 2C 6 [K14497; EC 3.1.3.16]
- 8078987: probable protein phosphatase 2C 68 [K14497; EC 3.1.3.16]
- 8083404: probable protein phosphatase 2C 37 [K14497; EC 3.1.3.16]
- 8084948: probable protein phosphatase 2C 30 [K14497; EC 3.1.3.16]
- 8056389: ATPase 2, plasma membrane-type [K01535; EC 7.1.2.1]
- 8057666: ATPase 10, plasma membrane-type isoform X1 [K01535; EC 7.1.2.1]
- 8058414: ATPase 2, plasma membrane-type [K01535; EC 7.1.2.1]
- 8061438: plasma membrane ATPase [K01535; EC 7.1.2.1]
- 8062975: plasma membrane ATPase 1 [K01535; EC 7.1.2.1]
- 8072876: plasma membrane ATPase 1 [K01535; EC 7.1.2.1]
- 8073241: plasma membrane ATPase [K01535; EC 7.1.2.1]
- 8075065: plasma membrane ATPase 1 [K01535; EC 7.1.2.1]
- 8076198: ATPase 6, plasma membrane-type [K01535; EC 7.1.2.1]
- 8077404: LOW QUALITY PROTEIN: plasma membrane ATPase [K01535; EC 7.1.2.1]
- 8078037: plasma membrane ATPase isoform X1 [K01535; EC 7.1.2.1]
- 8079609: plasma membrane ATPase [K01535; EC 7.1.2.1]
- 8081566: plasma membrane ATPase 1 [K01535; EC 7.1.2.1]
- 110433965: probable histidine kinase 3 [K14489; EC 2.7.13.3]
- 8060004: probable histidine kinase 4 [K14489; EC 2.7.13.3]
- 8055697: pseudo histidine-containing phosphotransfer protein 2 isoform X2 [K14490]
- 8057993: histidine-containing phosphotransfer protein 1 [K14490]
- 8062536: histidine-containing phosphotransfer protein 2 [K14490]
- 8068945: pseudo histidine-containing phosphotransfer protein 5 [K14490]
- 8075559: pseudo histidine-containing phosphotransfer protein 5 isoform X2 [K14490]
- 8056131: two-component response regulator ORR26 [K14491]
- 8056866: two-component response regulator ORR21 [K14491]
- 8058416: two-component response regulator ORR24 [K14491]
- 8067649: two-component response regulator ORR25 [K14491]
- 8067650: two-component response regulator ORR25 [K14491]
- 8070681: two-component response regulator ORR24 [K14491]
- 8076203: two-component response regulator ORR22 [K14491]
- 8079408: two-component response regulator ORR24 [K14491]
- 8084640: two-component response regulator ORR23 [K14491]
- 8084794: two-component response regulator ORR24 [K14491]
- 110435576: two-component response regulator ORR9-like [K14492]
- 8054743: two-component response regulator ORR12 [K14492]
- 8056021: two-component response regulator ORR5 [K14492]
- 8056258: two-component response regulator ORR3 isoform X2 [K14492]
- 8059744: two-component response regulator ORR5 isoform X1 [K14492]
- 8066179: two-component response regulator ORR11 [K14492]
- 8068884: LOW QUALITY PROTEIN: two-component response regulator ORR2 [K14492]
- 8069888: two-component response regulator ORR12 [K14492]
- 8071020: two-component response regulator ORR12 [K14492]
- 8071408: two-component response regulator ORR9 [K14492]
- 8075848: two-component response regulator ORR1 [K14492]
- 8075849: two-component response regulator ORR1 [K14492]
- 8077366: two-component response regulator ORR4 [K14492]
- 8085850: two-component response regulator ORR6 [K14492]
- 110430265: gibberellin receptor GID1-like [K14493; EC 3.-.-.-]
- 8055404: F-box protein GID2 isoform X1 [K14495]
- 8058233: DELLA protein DWARF8 [K14494]
- 8062929: DELLA protein DWARF8 [K14494]
- 8056409: transcription factor PIF5 isoform X1 [K28361]
- 8076144: transcription factor bHLH78 [K28361]
- 8058087: transcription factor UNE10 isoform X2 [K16189]
- 8062228: transcription factor PIF1 isoform X1 [K16189]
- 8070136: transcription factor PIF4 isoform X1 [K16189]
- 8074715: transcription factor PIF1 isoform X1 [K16189]
- 8084151: transcription factor PIF5 isoform X2 [K16189]
- 8086399: transcription factor PIF5 [K16189]
- 110433966: transcription factor APG-like isoform X1 [K12126]
- 8071295: transcription factor APG isoform X1 [K12126]
- 8065027: putative GATA transcription factor 22 [K28360]
- 8073765: putative GATA transcription factor 22 [K28360]
- 8055151: abscisic acid receptor PYR1 [K14496]
- 8061804: abscisic acid receptor PYL4 [K14496]
- 8065946: abscisic acid receptor PYL8 [K14496]
- 8073793: abscisic acid receptor PYL2 [K14496]
- 8076724: abscisic acid receptor PYL2 [K14496]
- 8078346: abscisic acid receptor PYL8 [K14496]
- 8081117: abscisic acid receptor PYL4 [K14496]
- 8085416: abscisic acid receptor PYL5 isoform X2 [K14496]
- 110431683: serine/threonine-protein kinase SAPK3 [K14498; EC 2.7.11.1]
- 110433368: serine/threonine-protein kinase SAPK4 isoform X1 [K14498; EC 2.7.11.1]
- 110436350: serine/threonine-protein kinase SAPK7 [K14498; EC 2.7.11.1]
- 8058510: serine/threonine-protein kinase SAPK4 isoform X1 [K14498; EC 2.7.11.1]
- 8061558: serine/threonine-protein kinase SAPK2 [K14498; EC 2.7.11.1]
- 8062515: serine/threonine-protein kinase SAPK10 [K14498; EC 2.7.11.1]
- 8063060: serine/threonine-protein kinase SAPK7 [K14498; EC 2.7.11.1]
- 8069711: serine/threonine-protein kinase SAPK9 [K14498; EC 2.7.11.1]
- 8076517: serine/threonine-protein kinase SAPK5 [K14498; EC 2.7.11.1]
- 8077115: serine/threonine-protein kinase SAPK1 [K14498; EC 2.7.11.1]
- 8083974: serine/threonine-protein kinase SAPK8 [K14498; EC 2.7.11.1]
- 110437038: bZIP transcription factor TRAB1-like isoform X1 [K14432]
- 8058517: G-box-binding factor 4 isoform X1 [K14432]
- 8062352: protein ABSCISIC ACID-INSENSITIVE 5 [K14432]
- 8062379: G-box-binding factor 4 [K14432]
- 8063325: bZIP transcription factor TRAB1 [K14432]
- 8063702: bZIP transcription factor TRAB1 [K14432]
- 8066467: bZIP transcription factor 27 [K14432]
- 8075201: bZIP transcription factor 23 [K14432]
- 8077030: ABSCISIC ACID-INSENSITIVE 5-like protein 2 isoform X2 [K14432]
- 8077354: bZIP transcription factor 23 [K14432]
- 8082423: ABSCISIC ACID-INSENSITIVE 5-like protein 2 [K14432]
- 8083695: ABSCISIC ACID-INSENSITIVE 5-like protein 2 [K14432]
- 8084966: ABSCISIC ACID-INSENSITIVE 5-like protein 3 isoform X2 [K14432]
- 8063415: probable ethylene response sensor 1 [K14509; EC 2.7.13.-]
- 8066019: ethylene receptor 2 [K14509; EC 2.7.13.-]
- 8071681: ethylene receptor 4 [K14509; EC 2.7.13.-]
- 8076011: probable ethylene response sensor 2 [K14509; EC 2.7.13.-]
- 8081709: ethylene receptor 4 [K14509; EC 2.7.13.-]
- 8155512: ethylene receptor 3 isoform X1 [K14509; EC 2.7.13.-]
- 8059618: serine/threonine-protein kinase CTR1 [K14510; EC 2.7.11.1]
- 8061690: serine/threonine-protein kinase CTR1 [K14510; EC 2.7.11.1]
- 8081385: protein ETHYLENE-INSENSITIVE 2 [K14513]
- 8064030: ETHYLENE INSENSITIVE 3-like 3 protein [K14514]
- 8064849: ETHYLENE INSENSITIVE 3-like 3 protein [K14514]
- 8068938: putative ETHYLENE INSENSITIVE 3-like 4 protein [K14514]
- 8073417: putative ETHYLENE INSENSITIVE 3-like 4 protein isoform X1 [K14514]
- 8078580: ETHYLENE INSENSITIVE 3-like 1 protein [K14514]
- 8083691: ETHYLENE INSENSITIVE 3-like 1 protein [K14514]
- 110433078: EIN3-binding F-box protein 2-like [K14515]
- 8065078: EIN3-binding F-box protein 1 [K14515]
- 8071648: EIN3-binding F-box protein 1 [K14515]
- 8059234: ethylene-responsive transcription factor 1B [K14516]
- 8062574: ethylene-responsive transcription factor 1B [K14516]
- 8069801: brassinosteroid LRR receptor kinase BRI1 [K13415; EC 2.7.10.1, 2.7.11.1]
- 8078161: brassinosteroid LRR receptor kinase BRI1 [K13415; EC 2.7.10.1, 2.7.11.1]
- 8083225: probable BRI1 kinase inhibitor 1 [K14499]
- 8083542: probable BRI1 kinase inhibitor 1 [K14499]
- 8055614: probable serine/threonine-protein kinase At4g35230 [K14500; EC 2.7.11.1]
- 8057418: probable serine/threonine-protein kinase At4g35230 [K14500; EC 2.7.11.1]
- 8062853: probable serine/threonine-protein kinase At4g35230 isoform X1 [K14500; EC 2.7.11.1]
- 8076490: probable serine/threonine-protein kinase BSK3 isoform X1 [K14500; EC 2.7.11.1]
- 8084765: uncharacterized protein LOC8084765 isoform X1 [K14500; EC 2.7.11.1]
- 8084316: shaggy-related protein kinase GSK1 [K14502; EC 2.7.11.1]
- 8085576: shaggy-related protein kinase eta [K14502; EC 2.7.11.1]
- 8058354: protein BZR1 homolog 1 [K14503]
- 8063883: cyclin-D3-2 [K14505]
- 8065295: jasmonic acid-amido synthetase JAR1 isoform X3 [K14506; EC 6.3.2.52]
- 8084842: jasmonic acid-amido synthetase JAR1 isoform X1 [K14506; EC 6.3.2.52]
- 8058923: coronatine-insensitive protein homolog 1a [K13463]
- 8061747: coronatine-insensitive protein homolog 1b [K13463]
- 8083719: coronatine-insensitive protein homolog 2 [K13463]
- 8055801: protein TIFY 6b [K13464]
- 8059788: protein TIFY 11a [K13464]
- 8062740: protein TIFY 10c [K13464]
- 8062785: protein TIFY 11c [K13464]
- 8062786: protein TIFY 11b [K13464]
- 8067865: protein TIFY 11e [K13464]
- 8067866: protein TIFY 11e [K13464]
- 8067868: protein TIFY 11e [K13464]
- 8072010: protein TIFY 9 [K13464]
- 8075393: protein TIFY 6a [K13464]
- 8077075: protein TIFY 10a isoform X2 [K13464]
- 8079184: protein TIFY 10b [K13464]
- 8079603: protein TIFY 3 [K13464]
- 8083641: protein TIFY 11b [K13464]
- 8055143: transcription factor MYC2 [K13422]
- 8056746: BTB/POZ domain and ankyrin repeat-containing protein NPR3 [K14508]
- 8062317: BTB/POZ domain and ankyrin repeat-containing protein NPR5 [K14508]
- 8071410: BTB/POZ domain and ankyrin repeat-containing protein NH5.2 [K14508]
- 8072120: BTB/POZ domain and ankyrin repeat-containing protein NPR2 [K14508]
- 8084346: BTB/POZ domain and ankyrin repeat-containing protein NPR1 [K14508]
- 8085633: BTB/POZ domain and ankyrin repeat-containing protein NH5.2 [K14508]
- 110429599: transcription factor TGA2.2 [K14431]
- 110432297: transcription factor TGA2-like isoform X1 [K14431]
- 110432943: transcription factor TGA2.1 [K14431]
- 110436358: transcription factor TGAL6-like isoform X1 [K14431]
- 8055267: transcription factor TGAL1 [K14431]
- 8059449: transcription factor TGAL10 [K14431]
- 8061344: transcription factor TGA2.3 isoform X1 [K14431]
- 8061735: transcription factor TGAL5 isoform X1 [K14431]
- 8062354: transcription factor LG2 isoform X1 [K14431]
- 8063472: transcription factor TGAL7 isoform X2 [K14431]
- 8064176: transcription factor TGAL1 [K14431]
- 8065773: transcription factor TGAL3 [K14431]
- 8066972: transcription factor TGAL4 isoform X3 [K14431]
- 8069679: transcription factor TGA6 isoform X2 [K14431]
- 8070637: transcription factor TGAL4 isoform X1 [K14431]
- 8082449: transcription factor TGAL8 isoform X1 [K14431]
- 8082893: transcription factor TGAL9 isoform X1 [K14431]
- 8059913: pathogenesis-related protein PRB1-3 [K13449]
- 8066280: pathogenesis-related protein PRB1-2 [K13449]
- 8069055: pathogenesis-related protein PRMS [K13449]
- 8084611: pathogenesis-related protein PRB1-3 [K13449]
- 8085837: pathogenesis-related protein PRB1-3 [K13449]
- 8058622: phytosulfokines 4 [K27627]
- 8066956: phytosulfokines 2 [K27627]
- 8069316: phytosulfokines 5 [K27627]
- 8084300: phytosulfokines 4 [K27627]
- 8085257: phytosulfokines 4 [K27627]
- 8070309: phytosulfokine receptor 1 [K27625; EC 2.7.11.1, 4.6.1.2]
- 8074779: phytosulfokine receptor 1 [K27625; EC 2.7.11.1, 4.6.1.2]
- 8081598: phytosulfokine receptor 2 [K27626; EC 2.7.11.1]
- 8055272: calmodulin [K02183]
- 8063368: calmodulin-2/4 isoform X1 [K02183]
- 8064168: probable calcium-binding protein CML9 [K02183]
- 8064169: calmodulin [K02183]
- 8065114: probable calcium-binding protein CML29 [K02183]
- 8066681: probable calcium-binding protein CML45 [K02183]
- 8081068: calmodulin [K02183]
- 8083070: neo-calmodulin [K02183]
- 8083705: calmodulin [K02183]
- 8085958: calmodulin-like protein 4 [K02183]
- 8155375: calmodulin [K02183]
- 110432856: calcium-dependent protein kinase 2 [K13412; EC 2.7.11.1]
- 110434658: calcium-dependent protein kinase 4 isoform X1 [K13412; EC 2.7.11.1]
- 8054150: calcium-dependent protein kinase 9 [K13412; EC 2.7.11.1]
- 8054903: calcium-dependent protein kinase 1 [K13412; EC 2.7.11.1]
- 8056357: calcium-dependent protein kinase 20 [K13412; EC 2.7.11.1]
- 8056596: calcium-dependent protein kinase 12 [K13412; EC 2.7.11.1]
- 8057328: calcium-dependent protein kinase 18 [K13412; EC 2.7.11.1]
- 8059106: calcium-dependent protein kinase 22 [K13412; EC 2.7.11.1]
- 8060443: calcium-dependent protein kinase 13 [K13412; EC 2.7.11.1]
- 8060571: calcium-dependent protein kinase 21 [K13412; EC 2.7.11.1]
- 8060692: CDPK-related kinase 5 isoform X1 [K13412; EC 2.7.11.1]
- 8061428: calcium-dependent protein kinase 8 [K13412; EC 2.7.11.1]
- 8062861: calcium-dependent protein kinase 23 [K13412; EC 2.7.11.1]
- 8063549: calcium/calmodulin-dependent serine/threonine-protein kinase 1 [K13412; EC 2.7.11.1]
- 8064074: calcium-dependent protein kinase 27 [K13412; EC 2.7.11.1]
- 8064175: calcium-dependent protein kinase 14 [K13412; EC 2.7.11.1]
- 8064754: calcium-dependent protein kinase 1 [K13412; EC 2.7.11.1]
- 8064977: calcium and calcium/calmodulin-dependent serine/threonine-protein kinase isoform X2 [K13412; EC 2.7.11.1]
- 8065171: CDPK-related kinase 3 [K13412; EC 2.7.11.1]
- 8066450: calcium-dependent protein kinase 6 [K13412; EC 2.7.11.1]
- 8069187: CDPK-related kinase 3 [K13412; EC 2.7.11.1]
- 8069270: calcium-dependent protein kinase 25 [K13412; EC 2.7.11.1]
- 8071421: calcium-dependent protein kinase 25 [K13412; EC 2.7.11.1]
- 8073650: calcium-dependent protein kinase 24 [K13412; EC 2.7.11.1]
- 8076020: calcium-dependent protein kinase 5 [K13412; EC 2.7.11.1]
- 8076280: calcium-dependent protein kinase 28 [K13412; EC 2.7.11.1]
- 8081148: calcium-dependent protein kinase 17 [K13412; EC 2.7.11.1]
- 8082417: calcium-dependent protein kinase 2 [K13412; EC 2.7.11.1]
- 8084131: calcium-dependent protein kinase 11 [K13412; EC 2.7.11.1]
- 8084231: calcium-dependent protein kinase 29 [K13412; EC 2.7.11.1]
- 8085430: calcium-dependent protein kinase 3 [K13412; EC 2.7.11.1]
- 8085698: calcium-dependent protein kinase 7 [K13412; EC 2.7.11.1]
- 110431761: glutamine synthetase root isozyme 2 [K01915; EC 6.3.1.2]
- 110434374: glutamine synthetase cytosolic isozyme 1-1 [K01915; EC 6.3.1.2]
- 110436381: glutamine synthetase, chloroplastic [K01915; EC 6.3.1.2]
- 8056868: glutamine synthetase root isozyme 1 [K01915; EC 6.3.1.2]
- 8074198: cyclic nucleotide-gated ion channel 17 [K27629]
- 8077285: cyclic nucleotide-gated ion channel 17 isoform X1 [K27629]
- 8081966: cyclic nucleotide-gated ion channel 17 [K27629]
- 8054652: probable indole-3-pyruvate monooxygenase YUCCA10 [K11816; EC 1.14.13.168]
- 8054824: probable indole-3-pyruvate monooxygenase YUCCA9 [K11816; EC 1.14.13.168]
- 8054951: probable indole-3-pyruvate monooxygenase YUCCA1 [K11816; EC 1.14.13.168]
- 8059733: probable indole-3-pyruvate monooxygenase YUCCA5 isoform X2 [K11816; EC 1.14.13.168]
- 8059850: probable indole-3-pyruvate monooxygenase YUCCA4 [K11816; EC 1.14.13.168]
- 8064606: indole-3-pyruvate monooxygenase YUCCA6 isoform X1 [K11816; EC 1.14.13.168]
- 8065984: probable indole-3-pyruvate monooxygenase YUCCA5 [K11816; EC 1.14.13.168]
- 8069753: indole-3-pyruvate monooxygenase YUCCA2 [K11816; EC 1.14.13.168]
- 8071723: probable indole-3-pyruvate monooxygenase YUCCA10 [K11816; EC 1.14.13.168]
- 8071724: LOW QUALITY PROTEIN: probable indole-3-pyruvate monooxygenase YUCCA11 [K11816; EC 1.14.13.168]
- 8075537: indole-3-pyruvate monooxygenase YUCCA2 [K11816; EC 1.14.13.168]
- 8079475: indole-3-pyruvate monooxygenase YUCCA2 [K11816; EC 1.14.13.168]
- 8082782: probable indole-3-pyruvate monooxygenase YUCCA11 [K11816; EC 1.14.13.168]
- 110430805: protein spotted leaf 11-like [K27628; EC 2.3.2.27]
- 8065353: U-box domain-containing protein 12 [K27628; EC 2.3.2.27]
- 8068102: protein spotted leaf 11 [K27628; EC 2.3.2.27]
